Polypeptide chain elongation in Trinickia violacea

Class: Protein biosynthesis. Proteins placed by automatic annotation (unreviewed entries).

Other members. Genes: efp (FAZ95_15635, A0A4P8IN84)
